Pathway: Phenylalanine metabolism - Drosophila yakuba
KEGG pathway dya00360
Organism: Drosophila yakuba (Eukaryotes > Animals > Insects > Diptera)
The steps and any description are KEGG's general ones. This genome's genes are matched to them by orthology.
Class: Metabolism > Amino acid metabolism

Reactions:
Phenylpyruvate <=> L-Phenylalanine. L-Phenylalanine + 2-Oxoglutarate <=> Phenylpyruvate + L-Glutamate (R00694, EC 2.6.1.1, 2.6.1.5). Catalysed by tyrosine aminotransferase: Dyak_GE17134; aspartate aminotransferase, cytoplasmic: Dyak_GE11758; aspartate aminotransferase, mitochondrial: Dyak_GE15280.
Phenylpyruvate => 2-Hydroxyphenylacetate. Phenylpyruvate + Oxygen <=> 2-Hydroxyphenylacetate + CO2 (R01372, EC 1.13.11.27). Catalysed by 4-hydroxyphenylpyruvate dioxygenase: Dyak_GE22742, Dyak_GE27842.
Phenylacetaldehyde <=> Phenylacetic acid. Phenylacetaldehyde + NAD+ + H2O <=> Phenylacetic acid + NADH + H+ (R02536, EC 1.2.1.5). Catalysed by aldehyde dehydrogenase (NAD(P)+): Dyak_GE23970.
Phenylacetaldehyde <=> Phenylacetic acid. Phenylacetaldehyde + NADP+ + H2O <=> Phenylacetic acid + NADPH + H+ (R02537, EC 1.2.1.5). Catalysed by aldehyde dehydrogenase (NAD(P)+): Dyak_GE23970.
L-Phenylalanine => Phenethylamine. L-Phenylalanine <=> Phenethylamine + CO2 (R00699, EC 4.1.1.28). Catalysed by aromatic-L-amino-acid/L-tryptophan decarboxylase: Dyak_GE12670.
Phenethylamine <=> Phenylacetaldehyde. Phenethylamine + Oxygen + H2O <=> Phenylacetaldehyde + Ammonia + Hydrogen peroxide (R02613, EC 1.4.3.4). Catalysed by monoamine oxidase: Dyak_GE23466.
L-Phenylalanine => L-Tyrosine. Tetrahydrobiopterin + L-Phenylalanine + Oxygen <=> Dihydrobiopterin + L-Tyrosine + H2O (R01795, EC 1.14.16.1). Catalysed by phenylalanine-4-hydroxylase: Dyak_Hn (Dyak_GE21640).

Compounds on the reference map, across all species:
Pyruvate; Acetyl-CoA; Succinate; L-Phenylalanine; L-Tyrosine; Acetaldehyde; Succinyl-CoA; Fumarate; Phenylpyruvate; trans-Cinnamate; Benzoyl-CoA; Phenylacetyl-CoA; 2-Hydroxy-2,4-pentadienoate; Phenylacetaldehyde; 4-Hydroxyphenylacetate; 3-(2-Hydroxyphenyl)propanoate; trans-2-Hydroxycinnamate; alpha-Oxo-benzeneacetic acid; 3-Oxoadipyl-CoA; D-Phenylalanine; 2-Phenylacetamide; 2-Hydroxy-3-phenylpropenoate; N-Acetyl-L-phenylalanine; 4-Hydroxy-2-oxopentanoate; 3-(2,3-Dihydroxyphenyl)propanoate; Phenylacetylglutamine; 2-Hydroxy-6-oxonona-2,4-diene-1,9-dioate; Phenethylamine; 3-Hydroxyphenylacetate; Phenylacetylglycine; Phenyllactate; Phenylpropanoate; 2-Hydroxyphenylacetate; Phenylethyl alcohol; 2,6-Dihydroxyphenylacetate; Phenylacetic acid; 3-(3-Hydroxyphenyl)propanoic acid; cis-3-(Carboxy-ethyl)-3,5-cyclo-hexadiene-1,2-diol; trans-3-Hydroxycinnamate; cis-3-(3-Carboxyethenyl)-3,5-cyclohexadiene-1,2-diol; trans-2,3-Dihydroxycinnamate; 2-Hydroxy-6-ketononatrienedioate; 5-Carboxy-2-pentenoyl-CoA; (3S)-3-Hydroxyadipyl-CoA; Phenylglyoxylyl-CoA; 3-Oxo-5,6-dehydrosuberyl-CoA; 3-Oxo-5,6-dehydrosuberyl-CoA semialdehyde; 2-Oxepin-2(3H)-ylideneacetyl-CoA; 2-(1,2-Epoxy-1,2-dihydrophenyl)acetyl-CoA

Related pathways:
Glycolysis / Gluconeogenesis; Citrate cycle (TCA cycle); Tyrosine metabolism; Phenylalanine, tyrosine and tryptophan biosynthesis
